Oxidative phosphorylation in Luteimonas terrae

Class: Energy metabolism. Proteins placed by automatic annotation (unreviewed entries).

Member: cytochrome-c oxidase (EC 7.1.1.9). Genes: ctaD (E2F49_14380, A0A4R5U681), ctaD (E2F49_10635, A0A4R5U8U2)
  4 Fe(II)-[cytochrome c] + O2 + 8 H(+)(in) = 4 Fe(III)-[cytochrome c] + 2 H2O + 4 H(+)(out) [RHEA:11436]
